A KEGG organism pathway
Organism: Bacteroides mucinivorans CG01
Genes are placed on KEGG's reference pathway by orthology. The organism may not use every step.
Only part of this genome's gene assignments is listed here.

Reactions
* GDP-mannose => GDP-4-dehydro-6-deoxy-D-mannose. GDP-mannose <=> GDP-4-dehydro-6-deoxy-D-mannose + H2O (R00888, EC 4.2.1.47). Catalysed by GDPmannose 4,6-dehydratase: gmd (VCM39_12245).
* D-Fructose 6-phosphate => D-Fructose 1,6-bisphosphate. ATP + D-Fructose 6-phosphate <=> ADP + D-Fructose 1,6-bisphosphate (R00756, EC 2.7.1.11). Catalysed by 6-phosphofructokinase 1: pfkA (VCM39_17320).
* D-Glyceraldehyde 3-phosphate <=> Glycerone phosphate (R01015, EC 5.3.1.1). Catalysed by triosephosphate isomerase (TIM): tpiA (VCM39_04250).
* L-Rhamnulose => L-Rhamnulose 1-phosphate. ATP + L-Rhamnulose <=> ADP + L-Rhamnulose 1-phosphate (R03014, EC 2.7.1.5). Catalysed by rhamnulokinase: rhaB (VCM39_19565).
* L-Rhamnulose 1-phosphate => (S)-Lactaldehyde + Glycerone phosphate. L-Rhamnulose 1-phosphate <=> Glycerone phosphate + (S)-Lactaldehyde (R02263, EC 4.1.2.19). Catalysed by rhamnulose-1-phosphate aldolase: rhaD (VCM39_19550).
* L-Fucose <=> L-Fuculose (R03163, EC 5.3.1.25, 5.3.1.3). Catalysed by L-fucose/D-arabinose isomerase: fucI (VCM39_20975).

The pathway described above: Fructose and mannose metabolism - Bacteroides mucinivorans CG01
KEGG pathway bmuc00051
Class: Metabolism > Carbohydrate metabolism
